Organism: Magnolia biondii
Source: MapMan bin assignment (PLAZA 5.0)

Genes assigned to this bin (1):
- MBI18_g11225_MAGBIO

MapMan bin: Multi-process regulation > Programmed Cell Death (PCD) system > PCD regulatory factor (ILP)
Identifier: 27.2.10
Parent bin: Multi-process regulation > Programmed Cell Death (PCD) system
